A KEGG organism pathway
Organism: Trueperella pyogenes TP6375 (Prokaryotes > Bacteria > Actinomycetota > Trueperella)
Genes are placed on KEGG's reference pathway by orthology. The organism may not use every step.

Genes:
* CQ11_02530: 16S ribosomal RNA [K01977]
* CQ11_10705: 16S ribosomal RNA [K01977]
* CQ11_00005: 23S ribosomal RNA [K01980]
* CQ11_02525: 23S ribosomal RNA [K01980]
* CQ11_00010: 5S ribosomal RNA [K01985]
* CQ11_02520: 5S ribosomal RNA [K01985]
* rpsA (CQ11_00350): 30S ribosomal protein S1 [K02945]
* CQ11_02010: 30S ribosomal protein S2 [K02967]
* CQ11_04740: 30S ribosomal protein S3 [K02982]
* CQ11_00715: 30S ribosomal protein S4 [K02986]
* CQ11_04685: 30S ribosomal protein S5 [K02988]
* CQ11_07500: 30S ribosomal protein S6 [K02990]
* CQ11_04800: 30S ribosomal protein S7 [K02992]
* CQ11_04700: 30S ribosomal protein S8 [K02994]
* CQ11_04550: 30S ribosomal protein S9 [K02996]
* CQ11_04775: 30S ribosomal protein S10 [K02946]
* CQ11_04640: 30S ribosomal protein S11 [K02948]
* CQ11_04805: 30S ribosomal protein S12 [K02950]
* CQ11_04645: 30S ribosomal protein S13 [K02952]
* rpsN (CQ11_04705): 30S ribosomal protein S14 [K02954]
* CQ11_06130: 30S ribosomal protein S14 [K02954]
* CQ11_01825: 30S ribosomal protein S15 [K02956]
* CQ11_02090: 30S ribosomal protein S16 [K02959]
* CQ11_04725: 30S ribosomal protein S17 [K02961]
* CQ11_07490: 30S ribosomal protein S18 [K02963]
* CQ11_04750: 30S ribosomal protein S19 [K02965]
* CQ11_02805: 30S ribosomal protein S20 [K02968]
* CQ11_04845: 50S ribosomal protein L1 [K02863]
* CQ11_04755: 50S ribosomal protein L2 [K02886]
* CQ11_04770: 50S ribosomal protein L3 [K02906]
* CQ11_04765: 50S ribosomal protein L4 [K02926]
* CQ11_04710: 50S ribosomal protein L5 [K02931]
* CQ11_04695: 50S ribosomal protein L6 [K02933]
* CQ11_07485: 50S ribosomal protein L9 [K02939]
* CQ11_04830: 50S ribosomal protein L10 [K02864]
* CQ11_04850: 50S ribosomal protein L11 [K02867]
* CQ11_04825: 50S ribosomal protein L7 [K02935]
* CQ11_04555: 50S ribosomal protein L13 [K02871]
* CQ11_04720: 50S ribosomal protein L14 [K02874]
* CQ11_04675: 50S ribosomal protein L15 [K02876]
* CQ11_04735: 50S ribosomal protein L16 [K02878]
* CQ11_04630: 50S ribosomal protein L17 [K02879]
* CQ11_04690: 50S ribosomal protein L18 [K02881]
* rplS (CQ11_02070): 50S ribosomal protein L19 [K02884]
* CQ11_02640: 50S ribosomal protein L20 [K02887]
* CQ11_03505: 50S ribosomal protein L21 [K02888]
* CQ11_04745: 50S ribosomal protein L22 [K02890]
* CQ11_04760: 50S ribosomal protein L23 [K02892]
* CQ11_04715: 50S ribosomal protein L24 [K02895]
* CQ11_05770: 50S ribosomal protein L25 [K02897]
* CQ11_03500: 50S ribosomal protein L27 [K02899]
* CQ11_03600: 50S ribosomal protein L28 [K02902]
* CQ11_06140: 50S ribosomal protein L28 [K02902]
* CQ11_04730: 50S ribosomal protein L29 [K02904]
* CQ11_04680: 50S ribosomal protein L30 [K02907]
* CQ11_06125: 50S ribosomal protein L31 [K02909]
* CQ11_10285: 50S ribosomal protein L31 [K02909]
* CQ11_02270: 50S ribosomal protein L32 [K02911]
* CQ11_04905: 50S ribosomal protein L33 [K02913]
* CQ11_06135: 50S ribosomal protein L33 [K02913]
* CQ11_07590: 50S ribosomal protein L34 [K02914]
* CQ11_02645: 50S ribosomal protein L35 [K02916]
* rpmJ (CQ11_04650): 50S ribosomal protein L36 [K02919]
* CQ11_06120: 50S ribosomal protein L36 [K02919]

This pathway is Ribosome - Trueperella pyogenes TP6375.
KEGG pathway tpy03010
Class: Genetic Information Processing > Translation
